Cofactor and Prosthetic Group Biosynthesis in Pedobacter rhizosphaerae DSM 18610
Subsystem of EMBL GEMs Pedobacter rhizosphaerae DSM 18610, a genome-scale metabolic model of Pedobacter rhizosphaerae DSM 18610. It holds 114 reactions and 94 genes.
The model file names no subsystems; reactions are grouped by the subsystem or pathway that their identifiers have in BiGG, VMH, KEGG or MetaCyc, so a group may be only a fragment of its pathway.

1. 4-aminobenzoate synthase, EC 4.1.3.38
   4-amino-4-deoxychorismate => 4-Aminobenzoate + H+ + Pyruvate  (cytosol)
   Genes: WP_090881009.1 or WP_090882359.1

2. Dihydropteroate synthase, EC 2.5.1.15
   4-Aminobenzoate + 6-hydroxymethyl-dihydropterin pyrophosphate => Dihydropteroate + Diphosphate  (cytosol)
   Genes: WP_090887487.1

3. Dihydrofolate synthase, EC 6.3.2.17
   ATP + Dihydropteroate + L-Glutamate => ADP + 7,8-Dihydrofolate + H+ + Phosphate  (cytosol)
   Genes: WP_090881163.1

4. Dihydrofolate reductase, EC 1.5.1.3
   7,8-Dihydrofolate + H+ + NADPH <=> NADP+ + 5,6,7,8-Tetrahydrofolate  (cytosol)
   Genes: WP_090880618.1

5. 1-deoxy-D-xylulose 5-phosphate synthase, EC 2.2.1.7
   Glyceraldehyde 3-phosphate + H+ + Pyruvate => CO2 + 1-deoxy-D-xylulose 5-phosphate  (cytosol)
   Genes: WP_090886865.1

6. 1-deoxy-D-xylulose reductoisomerase, EC 1.1.1.267
   1-deoxy-D-xylulose 5-phosphate + H+ + NADPH => 2-C-methyl-D-erythritol 4-phosphate + NADP+  (cytosol)
   Genes: WP_090882946.1

7. 2-C-methyl-D-erythritol 4-phosphate cytidylyltransferase, EC 2.7.7.60
   2-C-methyl-D-erythritol 4-phosphate + CTP + H+ => 4-(cytidine 5'-diphospho)-2-C-methyl-D-erythritol + Diphosphate  (cytosol)
   Genes: WP_090882175.1

8. 4-(cytidine 5'-diphospho)-2-C-methyl-D-erythritol kinase, EC 2.7.1.148
   4-(cytidine 5'-diphospho)-2-C-methyl-D-erythritol + ATP => 2-phospho-4-(cytidine 5'-diphospho)-2-C-methyl-D-erythritol + ADP + H+  (cytosol)
   Genes: WP_090880605.1

9. 2-C-methyl-D-erythritol 2,4-cyclodiphosphate synthase, EC 4.6.1.12
   2-phospho-4-(cytidine 5'-diphospho)-2-C-methyl-D-erythritol => 2-C-methyl-D-erythritol 2,4-cyclodiphosphate + CMP  (cytosol)
   Genes: WP_090886234.1

10. Pyridoxine 5'-phosphate synthase
   1-deoxy-D-xylulose 5-phosphate + NAD+ + O-Phospho-4-hydroxy-L-threonine => CO2 + H+ + 2 H2O + NADH + Pyridoxine 5'-phosphate + Phosphate  (cytosol)
   Genes: WP_090885135.1 or (WP_090885135.1 and WP_090886590.1)

11. Pyridoxine 5'-phosphate oxidase, EC 1.4.3.5
   O2 + Pyridoxine 5'-phosphate => Hydrogen peroxide + Pyridoxal 5'-phosphate  (cytosol)
   Genes: WP_090882243.1

12. D-alanine transaminase
   D-Alanine + Pyridoxal 5'-phosphate => Pyridoxamine 5'-phosphate + Pyruvate  (cytosol)
   Genes: WP_090886887.1

13. Hypothetical enyme, EC 3.1.3.74
   H2O + Pyridoxamine 5'-phosphate => Phosphate + Pyridoxamine  (cytosol)
   Genes: WP_090886782.1

14. Pyridoxamine 5'-phosphate oxidase, EC 1.4.3.5
   H2O + O2 + Pyridoxamine 5'-phosphate => Hydrogen peroxide + Ammonium + Pyridoxal 5'-phosphate  (cytosol)
   Genes: WP_090882243.1

15. Alanine transaminase
   L-Alanine + Pyridoxal 5'-phosphate => Pyridoxamine 5'-phosphate + Pyruvate  (cytosol)
   Genes: WP_090886887.1

16. Pyridoxal 5-phosphate phosphatase, EC 3.1.3.74
   H2O + Pyridoxal 5'-phosphate => Phosphate + Pyridoxal  (cytosol)
   Genes: WP_090886782.1

17. Pyridoxal kinase, EC 2.7.1.35
   ATP + Pyridoxal => ADP + H+ + Pyridoxal 5'-phosphate  (cytosol)

18. Pyridoxine 5-phosphate phosphatase, EC 3.1.3.74
   H2O + Pyridoxine 5'-phosphate => Phosphate + Pyridoxine  (cytosol)
   Genes: WP_090886782.1

19. Thiazole phosphate synthesis
   ATP + Dehydroglycine + 1-deoxy-D-xylulose 5-phosphate + H+ + IscS with bound sulfur + NADPH => 4-Methyl-5-(2-phosphoethyl)-thiazole + AMP + CO2 + 2 H2O + IscS sulfur acceptor protein + NADP+ + Diphosphate  (cytosol)

20. Thiamine-phosphate diphosphorylase, EC 2.5.1.3
   2-Methyl-4-amino-5-hydroxymethylpyrimidine diphosphate + 4-Methyl-5-(2-phosphoethyl)-thiazole + H+ => Diphosphate + Thiamin monophosphate  (cytosol)
   Genes: WP_090880147.1 or WP_090888431.1 or WP_090888892.1

21. Thiamine-phosphate kinase, EC 2.7.4.16
   ATP + Thiamin monophosphate => ADP + Thiamine diphosphate  (cytosol)
   Genes: WP_090879738.1

22. Acidphosphatase, EC 3.1.3.2
   2 H2O + Thiamine diphosphate => H+ + 2 Phosphate + Thiamin  (cytosol)

23. ISC Cysteine desulfuration
   L-Cysteine + IscS sulfur acceptor protein => L-Alanine + IscS with bound sulfur  (cytosol)
   Genes: WP_090880657.1 or WP_090883807.1

24. ISC [2Fe-2S] regeneration
   [2Fe-1S] desulfurated iron-sulfur cluster + IscS with bound sulfur + IscU scaffold protein => 4 H+ + IscS sulfur acceptor protein + IscU with bound [2Fe-2S] cluster  (cytosol)
   Genes: WP_090883806.1 and WP_090883807.1

25. ISC [2Fe-2S] Synthesis II
   FADH2 + 2 Fe2+ + 2 IscS with bound sulfur + IscU with bound [2Fe-2S] cluster => FAD + 6 H+ + 2 IscS sulfur acceptor protein + IscU with two bound [2Fe-2S] clusters  (cytosol)

26. ISC [4Fe-4S] Reduction
   FADH2 + 2 H+ + IscU with two bound [2Fe-2S] clusters => FAD + IscU with bound [4Fe-4S] cluster  (cytosol)
   Genes: WP_090883806.1

27. ISC [4Fe-4S] Transfer
   4 H+ + IscU with bound [4Fe-4S] cluster => [4Fe-4S] iron-sulfur cluster + IscU scaffold protein  (cytosol)
   Genes: WP_090883805.1 and WP_090883806.1

28. Lipoate synthase
   [4Fe-4S] iron-sulfur cluster + 2 S-Adenosyl-L-methionine + H+ + NAD+ + Octanoate (protein bound) => [2Fe-2S] iron-sulfur cluster + 2 5'-Deoxyadenosine + 2 Fe2+ + Lipoate (protein bound) + 2 L-Methionine + NADH  (cytosol)
   Genes: WP_090886453.1

29. Biotin synthase
   [2Fe-2S] iron-sulfur cluster + S-Adenosyl-L-methionine + Dethiobiotin => [2Fe-1S] desulfurated iron-sulfur cluster + Biotin + 5'-Deoxyadenosine + H+ + L-Methionine  (cytosol)
   Genes: WP_090885213.1

30. Biotin synthase, EC 2.8.1.6
   Dethiobiotin + 2 Sulfur <=> Biotin + Hydrogen sulfide  (cytosol)

31. 5'-deoxyadenosine nuclosidase
   5'-Deoxyadenosine + H2O => 5'-deoxyribose + Adenine  (cytosol)

32. Ferrochelatase, EC 4.99.1.1
   Fe2+ + Protoporphyrin => 2 H+ + Protoheme  (cytosol)
   Genes: WP_090887543.1

33. Sirohydrochlorin ferrochelatase, EC 4.99.1.4
   Fe2+ + Sirohydrochlorin => 3 H+ + Siroheme  (cytosol)
   Genes: WP_090882595.1 or WP_090882597.1

34. ISC [2Fe-2S] Transfer
   4 H+ + IscU with bound [2Fe-2S] cluster => [2Fe-2S] iron-sulfur cluster + IscU scaffold protein  (cytosol)
   Genes: WP_090883805.1 and WP_090883806.1

35. 4-amino-2-methyl-5-phosphomethylpyrimidine synthetase
   5-amino-1-(5-phospho-D-ribosyl)imidazole + H2O => 4-Amino-2-methyl-5-phosphomethylpyrimidine + 2 Formate + 4 H+  (cytosol)
   Genes: WP_090888897.1

36. Phosphomethylpyrimidine kinase, EC 2.7.4.7
   4-Amino-2-methyl-5-phosphomethylpyrimidine + ATP => 2-Methyl-4-amino-5-hydroxymethylpyrimidine diphosphate + ADP  (cytosol)
   Genes: WP_090888431.1

37. 4-amino-2-methyl-5-phosphomethylpyrimidine synthetase
   5-amino-1-(5-phospho-D-ribosyl)imidazole + H2O + NAD+ => 4-Amino-2-methyl-5-phosphomethylpyrimidine + 2 Formate + 3 H+ + NADH  (cytosol)
   Genes: WP_090888897.1

38. Aspartate 1-decarboxylase, EC 4.1.1.15
   L-Aspartate + H+ => Beta-Alanine + CO2  (cytosol)
   Genes: WP_029274491.1 or WP_090881942.1

39. Pantothenate synthase, EC 6.3.2.1
   Beta-Alanine + ATP + (R)-Pantoate => AMP + H+ + (R)-Pantothenate + Diphosphate  (cytosol)
   Genes: WP_090889949.1

40. Pantothenate kinase, EC 2.7.1.33
   ATP + (R)-Pantothenate => D-4'-Phosphopantothenate + ADP + H+  (cytosol)
   Genes: WP_090881588.1 or WP_090889409.1

41. Phosphopantothenate-cysteine ligase, EC 6.3.2.5
   D-4'-Phosphopantothenate + CTP + L-Cysteine => N-((R)-4-Phosphopantothenoyl)-L-cysteine + CMP + H+ + Diphosphate  (cytosol)
   Genes: WP_090889586.1

42. Phosphopantothenoylcysteine decarboxylase, EC 4.1.1.36
   N-((R)-4-Phosphopantothenoyl)-L-cysteine + H+ => CO2 + Pantetheine 4'-phosphate  (cytosol)
   Genes: WP_090889586.1

43. Pantetheine-phosphate adenylyltransferase, EC 2.7.7.3
   ATP + H+ + Pantetheine 4'-phosphate => Dephospho-CoA + Diphosphate  (cytosol)
   Genes: WP_090880435.1

44. Dephospho-CoA kinase, EC 2.7.1.24
   ATP + Dephospho-CoA => ADP + CoA + H+  (cytosol)
   Genes: WP_090880679.1

45. L-aspartate oxidase
   L-Aspartate + Ubiquinone-8 => H+ + Iminoaspartate + Ubiquinol-8  (cytosol)
   Genes: WP_090879744.1

46. Quinolinate synthase, EC 2.5.1.72
   Dihydroxyacetone phosphate + Iminoaspartate => 2 H2O + Phosphate + Quinolinate  (cytosol)
   Genes: WP_090879741.1

47. Nicotinate-nucleotide diphosphorylase (carboxylating), EC 2.4.2.19
   2 H+ + 5-Phospho-alpha-D-ribose 1-diphosphate + Quinolinate => CO2 + Nicotinate D-ribonucleotide + Diphosphate  (cytosol)
   Genes: WP_090881224.1

48. L-aspartate oxidase
   L-Aspartate + Menaquinone 8 => H+ + Iminoaspartate + Menaquinol 8  (cytosol)
   Genes: WP_090879744.1

49. L-aspartate oxidase, EC 1.5.99
   L-Aspartate + Fumarate => H+ + Iminoaspartate + Succinate  (cytosol)
   Genes: WP_090879744.1

50. L-aspartate oxidase, EC 1.4.3.16
   L-Aspartate + O2 => H+ + Hydrogen peroxide + Iminoaspartate  (cytosol)
   Genes: WP_090879744.1

51. Biotin synthase (ala-L producing)
   L-Cysteine + Dethiobiotin => L-Alanine + Biotin + 2 H+  (cytosol)
   Genes: WP_090885213.1

52. Biotin synthase, EC 2.8.1.6
   S-Adenosyl-L-methionine + Dethiobiotin + Sulfur => Biotin + 5'-Deoxyadenosine + H+ + L-Methionine  (cytosol)
   Genes: WP_090885213.1

53. 3,4-Dihydroxy-2-butanone-4-phosphate synthase, EC 4.1.99.12
   D-Ribulose 5-phosphate => 3,4-dihydroxy-2-butanone 4-phosphate + Formate + H+  (cytosol)
   Genes: WP_090888627.1

54. Riboflavin synthase, EC 2.5.1.78
   4-(1-D-Ribitylamino)-5-aminouracil + 3,4-dihydroxy-2-butanone 4-phosphate => 6,7-Dimethyl-8-(1-D-ribityl)lumazine + 2 H2O + Phosphate  (cytosol)
   Genes: WP_090886461.1 or (WP_090886461.1 and WP_090888462.1)

55. Riboflavin synthase, EC 2.5.1.9
   2 6,7-Dimethyl-8-(1-D-ribityl)lumazine => 4-(1-D-Ribitylamino)-5-aminouracil + Riboflavin  (cytosol)
   Genes: WP_090886461.1 or WP_090888462.1 or (WP_090886461.1 and WP_090888462.1)

56. Riboflavin kinase, EC 2.7.1.26
   ATP + Riboflavin => ADP + FMN + H+  (cytosol)
   Genes: WP_090883381.1

57. FMN adenylyltransferase, EC 2.7.7.2
   ATP + FMN + H+ => FAD + Diphosphate  (cytosol)
   Genes: WP_090883381.1

58. FMN reductase, EC 1.5.1.42
   FMN + H+ + NADH => Reduced FMN + NAD+  (cytosol)
   Genes: WP_090880463.1 or WP_090885660.1

59. FMN reductase, EC 1.5.1.39
   FMN + H+ + NADPH => Reduced FMN + NADP+  (cytosol)
   Genes: WP_090880463.1

60. 1-hydroxy-2-methyl-2-(E)-butenyl 4-diphosphate reductase (dmpp), EC 1.17.1.2
   H+ + 1-hydroxy-2-methyl-2-(E)-butenyl 4-diphosphate + NADH => Dimethylallyl diphosphate + H2O + NAD+  (cytosol)
   Genes: WP_090881106.1 or WP_090887537.1

61. Dimethylallyltranstransferase, EC 2.5.1.1
   Dimethylallyl diphosphate + Isopentenyl diphosphate => Geranyl diphosphate + Diphosphate  (cytosol)
   Genes: WP_090883851.1 or WP_090884917.1

62. Geranyltranstransferase, EC 2.5.1.10
   Geranyl diphosphate + Isopentenyl diphosphate => Farnesyl diphosphate + Diphosphate  (cytosol)
   Genes: WP_090883851.1 or WP_090884917.1

63. Octaprenyl pyrophosphate synthase, EC 2.5.1.90
   Farnesyl diphosphate + 5 Isopentenyl diphosphate => All-trans-Octaprenyl diphosphate + 5 Diphosphate  (cytosol)
   Genes: WP_090884917.1

64. 1,4-dihydroxy-2-naphthoate octaprenyltransferase, EC 2.5.1.74
   1,4-Dihydroxy-2-naphthoate + H+ + All-trans-Octaprenyl diphosphate => 2-Demethylmenaquinol 8 + CO2 + Diphosphate  (cytosol)
   Genes: WP_090881630.1 and WP_090883289.1

65. S-adenosylmethione:2-demthylmenaquinole methyltransferase (menaquinone 8), EC 2.1.1.163
   2-Demethylmenaquinol 8 + S-Adenosyl-L-methionine => S-Adenosyl-L-homocysteine + H+ + Menaquinol 8  (cytosol)
   Genes: WP_090883344.1 or WP_090889795.1

66. Undecaprenyl diphosphate synthase, EC 2.5.1, 2.5.1.31, 2.5.1.
   Farnesyl diphosphate + 8 Isopentenyl diphosphate => 8 Diphosphate + Undecaprenyl diphosphate  (cytosol)
   Genes: WP_090883306.1

67. Isopentenyl-diphosphate D-isomerase, EC 5.3.3.2
   Isopentenyl diphosphate <=> Dimethylallyl diphosphate  (cytosol)
   Genes: WP_090882210.1

68. Erythrose 4-phosphate dehydrogenase, EC 1.2.1.72
   D-Erythrose 4-phosphate + H2O + NAD+ <=> 4-Phospho-D-erythronate + 2 H+ + NADH  (cytosol)
   Genes: WP_090888013.1 or WP_090888481.1

69. Erythronate 4-phosphate (4per) dehydrogenase, EC 1.1.1.290
   4-Phospho-D-erythronate + NAD+ <=> H+ + NADH + 2-Oxo-3-hydroxy-4-phosphobutanoate  (cytosol)
   Genes: WP_090882046.1

70. O-Phospho-4-hydroxy-L-threonine:2-oxoglutarate aminotransferase, EC 2.6.1.52
   L-Glutamate + 2-Oxo-3-hydroxy-4-phosphobutanoate <=> 2-Oxoglutarate + O-Phospho-4-hydroxy-L-threonine  (cytosol)
   Genes: WP_090885327.1

71. 4-Hydroxy-L-threonine synthase, EC 4.2.3.1
   H2O + O-Phospho-4-hydroxy-L-threonine => 4-Hydroxy-L-threonine + Phosphate  (cytosol)
   Genes: WP_090881924.1

72. 4-Hydroxy-L-threonine kinase, EC 2.7.1
   4-Hydroxy-L-threonine + ATP => ADP + H+ + O-Phospho-4-hydroxy-L-threonine  (cytosol)

73. GDP diphosphokinase, EC 2.7.6.5
   ATP + GDP => AMP + H+ + Guanosine 3',5'-bis(diphosphate)  (cytosol)
   Genes: WP_090881050.1

74. Guanosine-3',5'-bis(diphosphate) 3'-diphosphatase, EC 3.1.7.2
   H2O + Guanosine 3',5'-bis(diphosphate) => GDP + Diphosphate  (cytosol)
   Genes: WP_090880979.1

75. Glutathione oxidoreductase, EC 1.8.1.7
   Oxidized glutathione + H+ + NADPH <=> 2 Reduced glutathione + NADP+  (cytosol)
   Genes: WP_090881712.1

76. Glutathione hydralase (periplasmic), EC 3.4.19, 3.4.19.13
   Reduced glutathione + H2O => Cys-Gly + L-Glutamate  (periplasm)
   Genes: WP_090881782.1

77. GTP cyclohydrolase I, EC 3.5.4.16
   GTP + H2O => 2-Amino-4-hydroxy-6-(erythro-1,2,3-trihydroxypropyl)dihydropteridine triphosphate + Formate + H+  (cytosol)
   Genes: WP_090880119.1

78. Dihydroneopterin triphosphate pyrophosphatase, EC 3.6.1.67
   2-Amino-4-hydroxy-6-(erythro-1,2,3-trihydroxypropyl)dihydropteridine triphosphate + H2O => Dihydroneopterin monophosphate + H+ + Diphosphate  (cytosol)
   Genes: WP_090885367.1 or WP_090887767.1

79. Dihydroneopterin monophosphate dephosphorylase, EC 3.6.1.-
   Dihydroneopterin monophosphate + H2O => Dihydroneopterin + Phosphate  (cytosol)
   Genes: WP_090885367.1 or WP_090887767.1

80. Dihydroneopterin aldolase reversible, EC 4.1.2.25
   Dihydroneopterin <=> 6-hydroxymethyl dihydropterin + Glycolaldehyde  (cytosol)
   Genes: WP_090885204.1

81. 6-hydroxymethyl-dihydropterin pyrophosphokinase, EC 2.7.6.3
   6-hydroxymethyl dihydropterin + ATP => 6-hydroxymethyl-dihydropterin pyrophosphate + AMP + H+  (cytosol)
   Genes: WP_090885827.1

82. GTP cyclohydrolase II (25drapp), EC 3.5.4.25
   GTP + 3 H2O => 2,5-Diamino-6-(ribosylamino)-4-(3H)-pyrimidinone 5'-phosphate + Formate + 2 H+ + Diphosphate  (cytosol)
   Genes: WP_090888627.1

83. Diaminohydroxyphosphoribosylaminopryrimidine deaminase (25drapp), EC 3.5.4.26
   2,5-Diamino-6-(ribosylamino)-4-(3H)-pyrimidinone 5'-phosphate + H+ + H2O => 5-Amino-6-(5'-phosphoribosylamino)uracil + Ammonium  (cytosol)
   Genes: WP_090885221.1

84. 5-amino-6-(5-phosphoribosylamino)uracil reductase, EC 1.1.1.193
   5-Amino-6-(5'-phosphoribosylamino)uracil + H+ + NADPH => 5-Amino-6-(5'-phosphoribitylamino)uracil + NADP+  (cytosol)
   Genes: WP_090885221.1

85. Pyrimidine phosphatase, EC 3.1.3.-
   5-Amino-6-(5'-phosphoribitylamino)uracil + H2O => 4-(1-D-Ribitylamino)-5-aminouracil + Phosphate  (cytosol)

86. GTP diphosphokinase, EC 2.7.6.5
   ATP + GTP => AMP + Guanosine 3'-diphosphate 5'-triphosphate + H+  (cytosol)
   Genes: WP_090881050.1

87. Guanosine 3'-diphosphate 5'-triphosphate 3'-diphosphatase, EC 3.1.7.2
   Guanosine 3'-diphosphate 5'-triphosphate + H2O => GTP + Diphosphate  (cytosol)
   Genes: WP_090880979.1

88. Guanosine-5'-triphosphate,3'-diphosphate diphosphatase, EC 3.6.1.40
   Guanosine 3'-diphosphate 5'-triphosphate + H2O => H+ + Phosphate + Guanosine 3',5'-bis(diphosphate)  (cytosol)
   Genes: WP_090882889.1

89. Hydroxyethylthiazole kinase, EC 2.7.1.50
   4-Methyl-5-(2-hydroxyethyl)-thiazole + ATP => 4-Methyl-5-(2-phosphoethyl)-thiazole + ADP + H+  (cytosol)

90. Hydroxymethylpyrimidine kinase (ATP), EC 2.7.1.49
   4-Amino-5-hydroxymethyl-2-methylpyrimidine + ATP => 4-Amino-2-methyl-5-phosphomethylpyrimidine + ADP + H+  (cytosol)
   Genes: WP_090888431.1

91. 1-hydroxy-2-methyl-2-(E)-butenyl 4-diphosphate reductase (ipdp), EC 1.17.1.2
   H+ + 1-hydroxy-2-methyl-2-(E)-butenyl 4-diphosphate + NADH => H2O + Isopentenyl diphosphate + NAD+  (cytosol)
   Genes: WP_090881106.1 or WP_090887537.1

92. Lipoyl(octanoyl) transferase
   H+ + Octanoyl-ACP (n-C8:0ACP) => Acyl carrier protein + Octanoate (protein bound)  (cytosol)
   Genes: WP_090882096.1

93. 3-methyl-2-oxobutanoate hydroxymethyltransferase, EC 2.1.2.11
   3-Methyl-2-oxobutanoate + H2O + 5,10-Methylenetetrahydrofolate => 2-Dehydropantoate + 5,6,7,8-Tetrahydrofolate  (cytosol)
   Genes: WP_090883224.1

94. 2-dehydropantoate 2-reductase, EC 1.1.1.169
   2-Dehydropantoate + H+ + NADPH => NADP+ + (R)-Pantoate  (cytosol)
   Genes: WP_090883538.1

95. NAD diphosphatase, EC 3.6.1.9
   H2O + NAD+ => AMP + 2 H+ + NMN  (cytosol)
   Genes: WP_090888068.1

96. Nicotinamide-nucleotide adenylyltransferase, EC 2.7.7.18
   ATP + H+ + NMN => NAD+ + Diphosphate  (cytosol)
   Genes: WP_090880153.1 or WP_090885025.1

97. NAD kinase, EC 2.7.1.23
   ATP + NAD+ => ADP + H+ + NADP+  (cytosol)
   Genes: WP_090883302.1

98. NAD nucleosidase, EC 3.5.1.-
   H2O + NAD+ => ADPribose + H+ + Nicotinamide  (cytosol)

99. Nicotinamidase, EC 3.5.1.19
   H2O + Nicotinamide => Nicotinate + Ammonium  (cytosol)
   Genes: WP_090885901.1

100. NAD synthase (nh3), EC 6.3.1.5
   ATP + Deamino-NAD+ + Ammonium => AMP + H+ + NAD+ + Diphosphate  (cytosol)
   Genes: WP_090881486.1

101. Ribosylnicotinamide kinase, EC 2.7.1.22
   ATP + N Ribosylnicotinamide C11H15N2O5 => ADP + H+ + NMN  (cytosol)
   Genes: WP_090880153.1 or WP_090882525.1

102. Tyrosine lyase, EC 4.1.99.19
   S-Adenosyl-L-methionine + NADPH + L-Tyrosine => P-Cresol + 5'-Deoxyadenosine + Dehydroglycine + H+ + L-Methionine + NADP+  (cytosol)
   Genes: WP_090888889.1

103. Coproporphyrinogen oxidase (O2 required), EC 1.3.3.3
   Coproporphyrinogen III + 2 H+ + O2 => 2 CO2 + 2 H2O + Protoporphyrinogen IX  (cytosol)
   Genes: WP_090885168.1 or WP_090887018.1

104. Protoporphyrinogen oxidase (aerobic), EC 1.3.3.4
   1.5 O2 + Protoporphyrinogen IX => 3 H2O + Protoporphyrin  (cytosol)
   Genes: WP_090883501.1 or WP_090885220.1

105. Oxygen Independent coproporphyrinogen-III oxidase, EC 1.3.99.22
   2 S-Adenosyl-L-methionine + Coproporphyrinogen III => 2 CO2 + 2 5'-Deoxyadenosine + 2 L-Methionine + Protoporphyrinogen IX  (cytosol)
   Genes: WP_090887770.1

106. Glutamate-1-semialdehyde aminotransferase, EC 5.4.3.8
   L-Glutamate 1-semialdehyde <=> 5-Amino-4-oxopentanoate  (cytosol)
   Genes: WP_090883488.1

107. Porphobilinogen synthase, EC 4.2.1.24
   2 5-Amino-4-oxopentanoate => H+ + 2 H2O + Porphobilinogen  (cytosol)
   Genes: WP_090883486.1

108. Hydroxymethylbilane synthase, EC 4.3.1.8
   H2O + 4 Porphobilinogen => Hydroxymethylbilane + 4 Ammonium  (cytosol)
   Genes: WP_090883653.1

109. Uroporphyrinogen-III synthase, EC 4.2.1.75
   Hydroxymethylbilane => H2O + Uroporphyrinogen III  (cytosol)
   Genes: WP_090882597.1

110. Uroporphyrinogen methyltransferase, EC 2.1.1.107
   2 S-Adenosyl-L-methionine + Uroporphyrinogen III => 2 S-Adenosyl-L-homocysteine + Dihydrosirohydrochlorin + H+  (cytosol)
   Genes: WP_090882597.1

111. Sirohydrochlorin dehydrogenase (NAD), EC 1.3.1.76
   Dihydrosirohydrochlorin + NAD+ => H+ + NADH + Sirohydrochlorin  (cytosol)
   Genes: WP_090882595.1 or WP_090882597.1

112. Uroporphyrinogen decarboxylase (uroporphyrinogen III), EC 4.1.1.37
   4 H+ + Uroporphyrinogen III => 4 CO2 + Coproporphyrinogen III  (cytosol)
   Genes: WP_090883496.1

113. Glutamyl-tRNA reductase, EC 1.2.1.70
   L-Glutamyl-tRNA(Glu) + H+ + NADPH => L-Glutamate 1-semialdehyde + NADP+ + TRNA (Glu)  (cytosol)
   Genes: WP_090883484.1

114. Glutamyl-tRNA synthetase, EC 6.1.1.24
   ATP + L-Glutamate + TRNA (Glu) => AMP + L-Glutamyl-tRNA(Glu) + Diphosphate  (cytosol)
   Genes: WP_090879965.1